A KEGG organism pathway
Organism: Anopheles coustani (Eukaryotes > Animals > Insects > Diptera)
Genes are placed on KEGG's reference pathway by orthology. The organism may not use every step.
Only part of this genome's gene assignments is listed here.

Genes:
- DNApol-epsilon255 (131260439): DNA polymerase epsilon subunit 1 [K02324; EC 2.7.7.7]
- DNApol-epsilon58 (131260701): DNA polymerase epsilon subunit 2 [K02325; EC 2.7.7.7]
- Chrac-14 (131263065): DNA polymerase epsilon subunit 3 [K02326; EC 2.7.7.7]
- PolD1 (131260049): DNA polymerase delta subunit 1 [K02327; EC 2.7.7.7]
- PolD2 (131265691): DNA polymerase delta subunit 2 [K02328]
- tam (131269355): DNA polymerase gamma 1 [K02332; EC 2.7.7.7]
- DNApol-gamma35 (131259853): DNA polymerase gamma 2 [K02333]
- PolE4 (131263618): DNA polymerase epsilon subunit 4 [K03506; EC 2.7.7.7]
- Ogg1 (131272191): N-glycosylase/DNA lyase [K03660; EC 3.2.2.-, 4.2.99.18]
- Fen1 (131260620): flap endonuclease-1 [K04799; EC 3.1.-.-]
- PCNA (131262605): proliferating cell nuclear antigen [K04802]
- PNKP (131272801): bifunctional polynucleotide phosphatase/kinase [K08073; EC 3.1.3.32, 2.7.1.78]
- DNAlig1 (131272210): DNA ligase 1 [K10747; EC 6.5.1.1, 6.5.1.6, 6.5.1.7]
- Gnf1 (131261180): replication factor C subunit 1 [K10754]
- Rrp1 (131264126): AP endonuclease 1 [K10771; EC 3.1.11.2]
- Nthl1 (131271728): endonuclease III [K10773; EC 3.2.2.-, 4.2.99.18]
- Smug (131272354): single-strand selective monofunctional uracil DNA glycosylase [K10800; EC 3.2.2.-]
- XRCC1 (131260815): DNA-repair protein XRCC1 [K10803]
- gkt (131260674): tyrosyl-DNA phosphodiesterase 1 [K10862; EC 3.1.4.-]
- Aptx (131265533): aprataxin [K10863; EC 3.6.1.70, 3.6.1.71, 3.6.1.72]
- 131258973: poly(ADP-ribose) glycohydrolase ARH3 [K11687; EC 3.2.1.143]
- 131258727: poly [ADP-ribose] polymerase-like [K24070; EC 2.4.2.30]
- Parp1 (131258728): poly [ADP-ribose] polymerase isoform X1 [K24070; EC 2.4.2.30]

Name of this pathway: Base excision repair - Anopheles coustani
KEGG pathway acos03410
Class: Genetic Information Processing > Replication and repair

Base excision repair (BER) is the predominant DNA damage repair pathway for the processing of small base lesions, derived from oxidation and alkylation damages. BER is normally defined as DNA repair initiated by lesion-specific DNA glycosylases and completed by either of the two sub-pathways: short-patch BER where only one nucleotide is replaced and long-patch BER where 2-13 nucleotides are replaced. Each sub-pathway of BER relies on the formation of protein complexes that assemble at the site of the DNA lesion and facilitate repair in a coordinated fashion. This process of complex formation appears to provide an increase in specificity and efficiency to the BER pathway, thereby facilitating the maintenance of genome integrity by preventing the accumulation of highly toxic repair intermediates.
